phosphopantothenate biosynthesis I in Candidatus Gallimonas intestinavium
Subsystem of SRR22360817_bin.21 (ParkinsonLab/Chicken_microbiome), a genome-scale metabolic model of Candidatus Gallimonas intestinavium. It holds 3 reactions and 1 gene.

- ATP + Pantetheine => H+ + ADP + Phosphopantetheine in the cytosol. ATP:pantothenate 4'-phosphotransferase (EC 2.7.1.33), encoded by k141_85872_3893_4660.
- ATP + N-Pantothenoylcysteine => H+ + ADP + (R)-4'-Phosphopantothenoyl-L-cysteine in the cytosol. ATP:pantothenate 4'-phosphotransferase (EC 2.7.1.33), encoded by k141_85872_3893_4660.
- ATP + PAN => H+ + ADP + 4-phosphopantothenate in the cytosol. ATP:pantothenate 4'-phosphotransferase (EC 2.7.1.33), encoded by k141_85872_3893_4660.